Type III secretion system in Propionibacterium freudenreichii sub freudenreichii 20271T

Genome GCF_000940845.1 (Actinomycetota); 1 of 37 orthologous groups present.

- YopM, Type III secretion system effector YopM, contains leucine-rich repeats (COG4886): RM25_RS12825 (WP_158487067.1, 1099 aa)
Not found in this genome: FlgN (COG3418), MltE (COG0741), LcrH (COG6021), LcrQ (COG6030), SctA (COG6009), SctB (COG6010), SctD (COG6011), SctE (COG5613), SctF (COG6012), SctG (COG3126), SctI (COG6013), SctJ (COG4669), SctK (COG6014), SctL (COG1317), SctN (COG1157), SctO (COG6015), SctP (COG6016), SctQ (COG1886), SctR (COG4790), SctS (COG4794), SctT (COG4791), SctU (COG4792), SctV (COG4789), SctW (COG6017), SycN (COG6023), TyeA (COG6024), YlqH (COG2257), YopE (COG6025), YopH (COG5599), YopP (COG6026), YopR (COG6028), YopT (COG6029), YscB (COG6020), YscE (COG6019), YscG (COG6018), YscX (COG6022)
